Gut microbiome atlas model msp_1929: Vitamin B6 metabolism
Organism: unclassified ML615J-28 Tenericutes (metagenomic species pangenome msp_1929)
6 reactions.
The model file names no subsystems; reactions are grouped by the subsystem or pathway that their identifiers have in BiGG, VMH, KEGG or MetaCyc, so a group may be only a fragment of its pathway.

1. ATP:pyridoxal 5'-phosphotransferase, EC 2.7.1.35
   ATP + Pyridoxal → ADP + Pyridoxal phosphate  (cytosol)

2. ATP:pyridoxal 5'-phosphotransferase, EC 2.7.1.35
   ATP + Pyridoxol → ADP + Pyridoxine phosphate  (cytosol)

3. ATP:pyridoxal 5'-phosphotransferase, EC 2.7.1.35
   ATP + PM → ADP + Pyridoxamine phosphate  (cytosol)

4. O-Phospho-4-hydroxy-L-threonine phospho-lyase (adding water), EC 4.2.3.1
   H2O + 4-(Phosphonooxy)-threonine → Phosphate + H+ + 4-Hydroxy-L-threonine  (cytosol)

5. NAD-dependent threonine 4-phosphate dehydrogenase, EC 1.1.1.262
   NAD + 4-(Phosphonooxy)-threonine ⇌ NADH + H+ + 2-Amino-3-oxo-4-phosphonooxybutyrate  (cytosol)

6. rxn05116
   H+ + 2-Amino-3-oxo-4-phosphonooxybutyrate → CO2 + 3-Amino-2-oxopropyl phosphate  (cytosol)